Lipid metabolism > fatty acid biosynthesis > acetyl-CoA carboxylation > polymeric acetyl-CoA carboxylase complex > carboxyltransferase subunit beta
Lupinus albus, MapMan bin assignment (PLAZA 5.0)

Identifier: 5.1.3.2.2
Parent bin: Lipid metabolism > fatty acid biosynthesis > acetyl-CoA carboxylation > polymeric acetyl-CoA carboxylase complex

Genes assigned to this bin (2):
- Lalb_Chr11g0071601
- Lalb_Chr23g0274531
